Carbohydrate metabolism > nucleotide sugar biosynthesis > GDP-L-fucose biosynthesis > de novo biosynthesis > GDP-L-fucose synthase
Triticum dicoccoides, MapMan bin assignment (PLAZA 5.0)

Identifier: 3.13.2.1.2
Parent bin: Carbohydrate metabolism > nucleotide sugar biosynthesis > GDP-L-fucose biosynthesis > de novo biosynthesis

Genes assigned to this bin (2):
- TRIDC7BG064850
- TRIDC7AG070370
